AMP biosynthesis via de novo pathway in Salinimicrobium catena

Class: Purine metabolism. Proteins placed by automatic annotation (unreviewed entries).

Sub-pathway: AMP from IMP
Step 1 of 2: adenylosuccinate synthase (EC 6.3.4.4). Genes: purA (SAMN04488034_1036, A0A1H5MNE6)
  IMP + L-aspartate + GTP = N(6)-(1,2-dicarboxyethyl)-AMP + GDP + phosphate + 2 H(+) [RHEA:15753]
Step 2 of 2: adenylosuccinate lyase (EC 4.3.2.2). Genes: SAMN04488034_10876 (A0A1H5P3H1)
  (2S)-2-[5-amino-1-(5-phospho-beta-D-ribosyl)imidazole-4-carboxamido]succinate = 5-amino-1-(5-phospho-beta-D-ribosyl)imidazole-4-carboxamide + fumarate [RHEA:23920]
  N(6)-(1,2-dicarboxyethyl)-AMP = fumarate + AMP [RHEA:16853]
